Pathway: Glycerolipid metabolism - Trypanosoma brucei brucei
KEGG pathway tbr00561
Organism: Trypanosoma brucei brucei (Eukaryotes > Protists > Euglenozoa > Kinetoplasts)
Genes are placed on KEGG's reference pathway by orthology. The organism may not use every step.
Class: Metabolism > Lipid metabolism

Acylglycerol degradation (module M00098, complete in this genome)
Step 1: Triacylglycerol => 1,2-Diacyl-sn-glycerol. Triacylglycerol + H2O <=> 1,2-Diacyl-sn-glycerol + Fatty acid (R02250, EC 3.1.1.3). Catalysed by triacylglycerol lipase: TB927.1.2740.
Step 2: 1,2-Diacyl-sn-glycerol => 1-Acylglycerol. 1,2-Diacyl-sn-glycerol + H2O <=> 1-Acylglycerol + Fatty acid (R02687, EC 3.1.1.3). Catalysed by triacylglycerol lipase: TB927.1.2740.
Step 3: 1-Acylglycerol => Glycerol. 1-Acylglycerol + H2O <=> Glycerol + Fatty acid (R01351, EC 3.1.1.23). Catalysed by acylglycerol lipase: Tb927.4.4360, Tb927.8.8020.

Triacylglycerol biosynthesis (module M00089, partly present)
Step 1: sn-Glycerol 3-phosphate => 1-Acyl-sn-glycerol 3-phosphate. sn-Glycerol 3-phosphate + Acyl-CoA <=> 1-Acyl-sn-glycerol 3-phosphate + CoA (R00851, EC 2.3.1.15). Catalysed by glycerol-3-phosphate O-acyltransferase / dihydroxyacetone phosphate acyltransferase: Tb10.70.4400.
Step 2: 1-Acyl-sn-glycerol 3-phosphate => Phosphatidate. Reaction R02241. No gene is listed for this step.
Step 3: Phosphatidate => 1,2-Diacyl-sn-glycerol. Phosphatidate + H2O <=> 1,2-Diacyl-sn-glycerol + Orthophosphate (R02239, EC 3.1.3.4). Catalysed by phospholipid phosphatase: Tb10.389.0020, Tb10.61.2970; phosphatidate phosphatase LPIN: Tb927.7.5450; diacylglycerol diphosphate phosphatase / phosphatidate phosphatase: Tb927.8.480.
Step 4: 1,2-Diacyl-sn-glycerol => Triacylglycerol. Reaction R02251. No gene is listed for this step.

Further reactions
Glycerol => sn-Glycerol 3-phosphate. ATP + Glycerol <=> ADP + sn-Glycerol 3-phosphate (R00847, EC 2.7.1.30). Catalysed by glycerol kinase: Tb09.211.3540, Tb09.211.3560, Tb09.211.3550, Tb09.211.3590, Tb09.211.3570.
1-Acylglycerol => 1,2-Diacyl-sn-glycerol. Acyl-CoA + 1-Acylglycerol <=> CoA + 1,2-Diacyl-sn-glycerol (R03755, EC 2.3.1.22). Catalysed by 2-acylglycerol O-acyltransferase 2: Tb927.3.1700.
1,2-Diacyl-sn-glycerol => Triacylglycerol. Phospholipid + 1,2-Diacyl-sn-glycerol <=> Lysophospholipid + Triacylglycerol (R05333, EC 2.3.1.158). Catalysed by phospholipid:diacylglycerol acyltransferase: Tb11.01.4790.
1-Acylglycerol => 1,2-Diacyl-sn-glycerol. 2,3-Dehydroacyl-CoA + 1-Acylglycerol <=> CoA + 1,2-Diacyl-sn-glycerol (R03756, EC 2.3.1.22). Catalysed by 2-acylglycerol O-acyltransferase 2: Tb927.3.1700.
D-Glyceraldehyde <=> D-Glycerate. D-Glyceraldehyde + NAD+ + H2O <=> D-Glycerate + NADH + H+ (R01752, EC 1.2.1.3). Catalysed by aldehyde dehydrogenase (NAD+): Tb927.6.3050.

Compounds on the reference map, across all species
UDP-glucose; Acyl-CoA; sn-Glycerol 3-phosphate; D-Glucose 1-phosphate; Glycerone phosphate; Glycerol; Fatty acid; Acyl-[acyl-carrier protein]; Glycerone; 3-Phospho-D-glycerate; D-Glycerate; Phosphatidate; Triacylglycerol; D-Glyceraldehyde; 2-Phospho-D-glycerate; 1,2-Diacyl-sn-glycerol; 1-Acyl-sn-glycerol 3-phosphate; 3-Hydroxypropanal; 1-Acylglycerol; Acyl phosphate; Propane-1,3-diol; 1,2-Diacyl-3-beta-D-galactosyl-sn-glycerol; 3-D-Glucosyl-1,2-diacylglycerol; 2-Acyl-3-O-(beta-D-galactosyl)-sn-glycerol; 1,2-Diacyl-3-[3-(alpha-D-N-acetylneuraminyl)-beta-D-galactosyl]-sn-glycerol; 3-beta-D-Galactosyl-sn-glycerol; Digalactosyl-diacylglycerol; Acyl1-monogalactosyl-diacylglycerol; Diglucosyldiacylglycerol; Glycerophosphoglycoglycerolipid; Lipoteichoic acid; 1,2-Diacyl-3-alpha-D-glucosyl-sn-glycerol; alpha-Kojibiosyldiacylglycerol; UDP-6-sulfoquinovose; Sulfoquinovosyldiacylglycerol; Glycerophosphoglycoglycerolipid; Lipoteichoic acid; 1,2-Diacyl-3-O-[beta-D-galactosyl-(1->6)-beta-D-galactosyl]-sn-glycerol

Modules complete in this genome
Acylglycerol degradation (M00098)

Related pathways
Glycolysis / Gluconeogenesis; Fatty acid degradation; Glycerophospholipid metabolism
